Reactions without an EC number in the metabolic network maranas_iVS941_09292015 of Methanosarcina acetivorans (strain ATCC 35395 / DSM 2834 / JCM 12185 / C2A) (part 1 of 2)

- H(+) (translocated) <=> H(+) [extracellular region]
- H(+) (translocated) <=> H(+) [cytoplasm]
- GRTT2 (GRTT2): 3-hydroxy-geranyl diphsophate + isopentenyl diphosphate => diphosphate + 3-hydroxy-farnesyl diphosphate [cytoplasm]. Genes: MA0606 or MA1831 or MA3723 or MA4402
- H4MPTS10 (H4MPTS10): 7,8-dihydropterin-6-ylmethyl-1-(4-aminophenyl)-1-deoxy-D-ribitol 5'-phosphate + H2O => 7,8-dihydropterin-6-ylmethyl-1-(4-aminophenyl)-1-deoxy-D-ribitol + phosphate [cytoplasm]
- H4MPTS12 (H4MPTS12): ATP + 7,8-dihydropterin-6-ylmethyl-1-(4-aminophenyl)-1-deoxy-5-[1-A-D-ribofuranosyl 5'-phosphate]-D-ribitol => ADP + 7,8-dihydropterin-6-ylmethyl-1-(4-aminophenyl)-1-deoxy-5-[1-A-D-ribofuranosyl 5'-diphosphate]-D-ribitol [cytoplasm]
- H4MPTS13 (H4MPTS13): ATP + 7,8-dihydropterin-6-ylmethyl-1-(4-aminophenyl)-1-deoxy-5-[1-A-D-ribofuranosyl 5'-diphosphate]-D-ribitol => ADP + 7,8-dihydropterin-6-ylmethyl-1-(4-aminophenyl)-1-deoxy-5-[1-A-D-ribofuranosyl 5'-triphosphate]-D-ribitol [cytoplasm]
- HASD (HASD): 2-O-(3'-hydroxy)phytanyl-3-O-phytanyl-sn-glycero-l-phosphoserine => CO2 + 2-O-(3'-hydroxy)phytanyl-3-O-phytanyl-sn-glycero-l-phosphoethanolamine [cytoplasm]. Genes: MA0115
- HATGH (HATGH): 7 NADPH + 2-O-(3'-hydroxy)geranyl-3-O-geranyl-sn-glycerol-1-phospho-3'-sn-glycerol => 7 NADP(+) + 2-O-(3'-hydroxy)phytanyl-3-O-phytanyl-sn-glycerol-1-phospho-3'-sn-glycerol [cytoplasm]. Genes: MA0691 or MA0692 or MA1484 or MA3894
- HATSH (HATSH): 7 NADPH + 2-O-(3'-hydroxy)geranyl-3-O-geranyl-sn-glyceroserine => 7 NADP(+) + 2-O-(3'-hydroxy)phytanyl-3-O-phytanyl-sn-glycero-l-phosphoserine [cytoplasm]. Genes: MA0691 or MA0692 or MA1484 or MA3894
- MTCMMT (MTCMMT): coenzyme M + dimethyl sulfide => methanethiol + methyl-coenzyme M [cytoplasm]. Genes: MA0146 or (MA0456 and MA4559) or MA0779 or (MA0859 and MA4391) or MA1615 or MA1617 or MA2163 or MA3613 or MA4379 or MA4384 or MA4558
- RZ5PP2 (RZ5PP2): N1-(5-Phospho-alpha-D-ribosyl)-5-hydroxybenzimidazole + H2O => N1-(alpha-D-ribosyl)-5-hydroxybenzimidazole + phosphate [cytoplasm]. Genes: MA0940
- TAPTPP (TAPTPP): triaminopyrimidine triphosphate + H2O => 2,5-diamino-6-hydroxy-4-(5-phosphoribosylamino)-pyrimidine + diphosphate [cytoplasm]
- TAPTPPM (TAPTPPM): triaminopyrimidine triphosphate => 7,8-dihydronepterin 2' :3'-cyclicphosphate + diphosphate + H2O [cytoplasm]
- TIH2CD (TIH2CD): NAD(+) + (2R,3S)-iso(homo)2citrate => 2-oxoheptanedioic acid + NADH + CO2 [cytoplasm]. Genes: MA0201 or MA3748 or MA4265
- TIHCD (TIHCD): NAD(+) + Threo-isohomocitrate => NADH + CO2 + 2-oxohexanedioic acid [cytoplasm]. Genes: MA0201 or MA3748 or MA4265
- TSR (TSR): thiosulfate + H2 => hydrogen sulfide + 2 H(+) + sulfite [cytoplasm]
- 4 amino 5 hydroxymethyl 2 methylpyrimidine synthetase (AHMMPS): 5-amino-1-(5-phospho-beta-D-ribosyl)imidazole => 4-amino-5-hydroxymethyl-2-methylpyrimidine + glycolaldehyde + phosphate [cytoplasm]. Genes: MA0261 or MA1790 or MA4329
- DHPS3 (DHPS3): 4-(B-D-ribofuranosyl)aminobenzene 5'-phosphate + (7,8-dihydropterin-6-yl)methyl diphosphate => diphosphate + 7,8-dihydropterin-6-ylmethyl-4-(B-D-ribofuranosyl) aminobenzene 5'-phosphate [cytoplasm]. Genes: MA1962 or MA3419
- Glycogen phosphorylase (GLCP): alpha-maltotetraose + phosphate => D-glucopyranose 1-phosphate [cytoplasm]. Genes: MA0905 or MA1874 or MA2628
- H2MPTR (H2MPTR): 7,8-dihydromethanopterin + Coenzyme ferredoxin 420-2 (reduced) => 5,6,7,8-tetrahydromethanopterin + Coenzyme ferredoxin 420-2 (oxidized) [cytoplasm]
- H4MPTS14 (H4MPTS14): 7,8-dihydropterin-6-ylmethyl-1-(4-aminophenyl)-1-deoxy-5-[1-A-D-ribofuranosyl 5'-triphosphate]-D-ribitol + (S)-2-hydroxyglutarate => diphosphate + Didemethylated 7,8-dihydromethanopterin [cytoplasm]
- H4MPTS9 (H4MPTS9): Coenzyme ferredoxin 420-2 (reduced) + 7,8-dihydropterin-6-ylmethyl-4-(B-D-ribofuranosyl) aminobenzene 5'-phosphate => 7,8-dihydropterin-6-ylmethyl-1-(4-aminophenyl)-1-deoxy-D-ribitol 5'-phosphate + Coenzyme ferredoxin 420-2 (oxidized) [cytoplasm]
- IOR (IOR): CoA + indole-3-pyruvate + 2 Ferredoxin (oxidized) 2[4Fe-4S] <=> CO2 + S-2-(indol-3-yl)acetyl-CoA + 2 Ferredoxin (reduced) 2[4Fe-4S] [cytoplasm]. Genes: MA1022 or (MA1023 and MA1982) or MA1726 or MA1727
- IOR3 (IOR3): CoA + 3-(4-hydroxyphenyl)pyruvate + 2 Ferredoxin (oxidized) 2[4Fe-4S] <=> CO2 + 4 Hydroxyphenylacetyl CoA + 2 Ferredoxin (reduced) 2[4Fe-4S] [cytoplasm]. Genes: MA1022 or (MA1023 and MA1982) or MA1726 or MA1727
- IPDDI3x (IPDDI3x): NADH + Coenzyme ferredoxin 420-2 (oxidized) + isopentenyl diphosphate => dimethylallyl diphosphate + NAD(+) + Coenzyme ferredoxin 420-2 (reduced) [cytoplasm]. Genes: MA0604
- IPDDI3y (IPDDI3y): NADPH + Coenzyme ferredoxin 420-2 (oxidized) + isopentenyl diphosphate => dimethylallyl diphosphate + NADP(+) + Coenzyme ferredoxin 420-2 (reduced) [cytoplasm]. Genes: MA0604
- MCR (MCR): methyl-coenzyme M + coenzyme B => Heterodisulfide + methane [cytoplasm]. Genes: MA4546 and MA4547 and MA4550
- NIT n1p4 (NIT_n1p4): 32 ATP + N2 + 8 Ferredoxin (reduced) 2[4Fe-4S] + 32 H2O => H2 + 32 ADP + 2 NH4(+) + 8 Ferredoxin (oxidized) 2[4Fe-4S] + 32 phosphate [cytoplasm]
- Phenylacetate-CoA ligase (indoleacetate) (PACCOAL3): CoA + ATP + (indol-3-yl)acetate => diphosphate + AMP + S-2-(indol-3-yl)acetyl-CoA [cytoplasm]. Genes: MA1725 or MA2244 or MA3853
- TIH3CD (TIH3CD): NAD(+) + (-)threo-iso(homo)3citrate => 2-oxooctanedioic acid + NADH + CO2 [cytoplasm]. Genes: MA0201 or MA3748 or MA4265
- Glycogen synthase UDPGlc (GLCS2): UDP-alpha-D-glucose => UDP + alpha-maltotetraose [cytoplasm]. Genes: MA3679
- CF3Ha (CF3Ha): Coenzyme F390 (adenosine) + H2O => AMP + Coenzyme ferredoxin 420-2 (oxidized) [cytoplasm]
- CF3Hg (CF3Hg): Coenzyme F390 (guanosine) + H2O => GMP + Coenzyme ferredoxin 420-2 (oxidized) [cytoplasm]
- (CODH2/CODHe): CO + 2 Ferredoxin (oxidized) 2[4Fe-4S] + H2O => CO2 + 2 Ferredoxin (reduced) 2[4Fe-4S] [cytoplasm]. Genes: MA3282 or (MA1309 and MA3283)
- DGGGPS (DGGGPS): sn-3-O-(geranylgeranyl)glycerol 1-phosphate + (2E,6E,10E)-geranylgeranyl diphosphate => diphosphate + Digeranylgeranylglyceryl phosphate [cytoplasm]
- DGGGPS2 (DGGGPS2): sn-3-O-(geranylgeranyl)glycerol 1-phosphate + 3-hydroxy-geranylgeranyl diphosphate => diphosphate + 2-O-(3'-hydroxy)geranyl-3-O-geranyl-sn-glycerol [cytoplasm]
- DHQS2 (DHQS2): 3,7-dideoxy-D-threo-hepto-2,6-diulosonate => 3-dehydroquinate [cytoplasm]. Genes: MA4592
- DKMPASPL (DKMPASPL): L-aspartate 4-semialdehyde + 6-deoxy-5-ketomannitol 1-phosphate => glyceraldehyde 3-phosphate + 3,7-dideoxy-D-threo-hepto-2-amino-6-ulosonate [cytoplasm]. Genes: MA0439 or MA4591
- DMHDRFS (DMHDRFS): 2 NADP(+) + 5-amino-6-(D-ribitylamino)uracil + 3-(4-hydroxyphenyl)pyruvate + H2O => 2 NADPH + oxalate + NH4(+) + 7,8-didemethyl-8-hydroxy-5-deazariboflavin [cytoplasm]. Genes: MA1489 or (MA1489 and MA1491) or MA1490
- F4H2O (F4H2O): 2 Coenzyme ferredoxin 420-2 (oxidized) + 2 H2O <=> O2 + 2 Coenzyme ferredoxin 420-2 (reduced) [cytoplasm]. Genes: MA3381 or MA3743
- F4MTSPD (F4MTSPD): Coenzyme ferredoxin 420-2 (oxidized) + N5,N10-methylene-5,6,7,8-tetrahydromethanopterin <=> 5,10-methenyl-5,6,7,8-tetrahydromethanopterin + Coenzyme ferredoxin 420-2 (reduced) [cytoplasm]. Genes: MA4430
- F4MTSPR (F4MTSPR): 5-methyltetrahydrosarcinapterin + Coenzyme ferredoxin 420-2 (oxidized) <=> N5,N10-methylene-5,6,7,8-tetrahydromethanopterin + Coenzyme ferredoxin 420-2 (reduced) [cytoplasm]. Genes: MA3733
- F4NPR (F4NPR): NADP(+) + Coenzyme ferredoxin 420-2 (reduced) <=> NADPH + Coenzyme ferredoxin 420-2 (oxidized) [cytoplasm]. Genes: MA4235
- F4RHi (F4RHi): H2 + Coenzyme ferredoxin 420-2 (oxidized) => Coenzyme ferredoxin 420-2 (reduced) [cytoplasm]. Genes: (MA0975 and MA0978) or (MA0976 and MA0977 and MA4520) or MA3732
- (G5SADr): L-glutamate 5-semialdehyde <=> (S)-1-pyrroline-5-carboxylate + H(+) + H2O [cytoplasm]
- G6PDH3 (G6PDH3): D-glucose 6-phosphate + Coenzyme ferredoxin 420-2 (oxidized) => 6-phospho-D-glucono-1,5-lactone + Coenzyme ferredoxin 420-2 (reduced) [cytoplasm]. Genes: MA3733
- GTPCIII (GTPCIII): GTP + 2 H2O => triaminopyrimidine triphosphate + formate [cytoplasm]. Genes: MA1362 or MA1364 or MA1613 or MA1943 or MA2826 or MA3704 or MA4306
- H4MPTS11 (H4MPTS11): 5-phospho-alpha-D-ribose 1-diphosphate + 7,8-dihydropterin-6-ylmethyl-1-(4-aminophenyl)-1-deoxy-D-ribitol => diphosphate + 7,8-dihydropterin-6-ylmethyl-1-(4-aminophenyl)-1-deoxy-5-[1-A-D-ribofuranosyl 5'-phosphate]-D-ribitol [cytoplasm]
- H4MPTS15 (H4MPTS15): S-adenosyl-L-methionine + Didemethylated 7,8-dihydromethanopterin => S-adenosyl-L-homocysteine + Monomethylated 7,8-dihydromethanoterin [cytoplasm]
- H4MPTS16 (H4MPTS16): S-adenosyl-L-methionine + Monomethylated 7,8-dihydromethanoterin => S-adenosyl-L-homocysteine + 7,8-dihydromethanopterin [cytoplasm]
- OORr (OORr): succinyl-CoA + CO2 + 2 Ferredoxin (reduced) 2[4Fe-4S] <=> CoA + 2-oxoglutarate + 2 Ferredoxin (oxidized) 2[4Fe-4S] [cytoplasm]. Genes: MA3075 and MA3076
- POR2 (POR2): acetyl-CoA + CO2 + 2 Ferredoxin (reduced) 2[4Fe-4S] <=> CoA + pyruvate + 2 Ferredoxin (oxidized) 2[4Fe-4S] [cytoplasm]. Genes: (MA0031 and MA0032) or (MA0033 and MA0034 and MA2407)
- POR3 (POR3): propanoyl-CoA + CO2 + 2 Ferredoxin (reduced) 2[4Fe-4S] <=> CoA + 2-oxobutanoate + 2 Ferredoxin (oxidized) 2[4Fe-4S] [cytoplasm]. Genes: (MA0031 and MA0032) or (MA0033 and MA0034 and MA2407) or (MA2909 and MA2910 and MA2911)
- VOR (VOR): 2-methylpropanoyl-CoA + CO2 + 2 Ferredoxin (reduced) 2[4Fe-4S] <=> CoA + 3-methyl-2-oxobutanoate + 2 Ferredoxin (oxidized) 2[4Fe-4S] [cytoplasm]. Genes: MA2909 and MA2910 and MA2911
- CDPGH (CDPGH): Cyclic 2,3-bisphospho-D-glycerate + H2O => (2R)-2,3-bisphosphoglycerate [cytoplasm]
- IOR2 (IOR2): phenylacetyl-CoA + CO2 + 2 Ferredoxin (reduced) 2[4Fe-4S] <=> CoA + 3-phenylpyruvate + 2 Ferredoxin (oxidized) 2[4Fe-4S] [cytoplasm]. Genes: (MA2909 and MA2910 and MA2911) or MA1022 or (MA1023 and MA1982) or MA1726 or (MA1726 and MA1727)
- Adentylate kinase (ITP) (ADK4): ITP + AMP <=> IDP + ADP [cytoplasm]. Genes: MA1096
- ADOCBLS2 (ADOCBLS2): adenosylcob(III)inamide-GDP + N1-(alpha-D-ribosyl)-5-hydroxybenzimidazole => GMP + Adenosylcobalamin-HBI [cytoplasm]. Genes: MA0939
- AGAIAGT (AGAIAGT): UDP-N-acetyl-alpha-D-glucosamine + 2,3-O-phytanyl-sn-glycero-1-phospho-myo-inositol => UDP + N-Acetyl-D-glucosaminyl archaetidylinositol [cytoplasm]. Genes: MA0798
- AKACAL (AKACAL): acetyl-CoA + 2-oxohexanedioic acid + H2O => CoA + (R)-dihomocitrate [cytoplasm]. Genes: MA1225 or MA3342 or MA3793 or MA4615 or MA4264
- AKPCAL (AKPCAL): acetyl-CoA + 2-oxoheptanedioic acid + H2O => CoA + (R)-trihomocitrate [cytoplasm]. Genes: MA1225 or MA3342 or MA3793 or MA4615 or MA4264
- BLAT (BLAT): acetyl-CoA + (3S)-3,6-diaminohexanoate => N-epsilon-acetyl-beta-lysine + CoA [cytoplasm]. Genes: MA3978
- BRFAPS (BRFAPS): 5-phospho-alpha-D-ribose 1-diphosphate + 4-aminobenzoate => 4-(B-D-ribofuranosyl)aminobenzene 5'-phosphate + diphosphate + CO2 [cytoplasm]. Genes: MA0339 or MA4006
- CDGGGS (CDGGGS): CTP + Digeranylgeranylglyceryl phosphate => diphosphate + CDP-2,3-digeranylgeranyl-sn-glycerol [cytoplasm]
- CDGGGS2 (CDGGGS2): CTP + 2-O-(3'-hydroxy)geranyl-3-O-geranyl-sn-glycerol => diphosphate + CDP-2-O-(3'-hydroxy)geranyl-3-O-geranyl-sn-glycerol [cytoplasm]
- CDGGIPT (CDGGIPT): myo-inositol + CDP-2,3-digeranylgeranyl-sn-glycerol => CMP + 2,3-di-O-geranyl-sn-glycero-1-phospho-myo-inositol [cytoplasm]. Genes: MA0525
- CDGGIPT2 (CDGGIPT2): myo-inositol + CDP-2-O-(3'-hydroxy)geranyl-3-O-geranyl-sn-glycerol => CMP + 2-O-(3'hydroxy)geranyl-3-O-geranyl-sn-glycero-1-phospho-myo-inositol [cytoplasm]. Genes: MA0525
- CODHr (CODHr): acetyl-CoA + 5,6,7,8-tetrahydrosarcinapterin + 2 Ferredoxin (oxidized) 2[4Fe-4S] + H2O <=> CoA + CO2 + 5-methyltetrahydrosarcinapterin + 2 Ferredoxin (reduced) 2[4Fe-4S] [cytoplasm]. Genes: MA1011 or (MA1012 and MA3862) or (MA1012 and MA3864) or (MA1014 and MA3861) or (MA1015 and MA4399) or MA1016 or (MA1309 and MA3865) or MA3282 or MA3860 or MA3864
- FBPO (FBPO): beta-D-fructose 1,6-bisphosphate + NAD(+) => NADH + 4-ketofructose 1,6-bisphosphate [cytoplasm]
- NN5HBPRT (NN5HBPRT): 5-hydroxybenzimidazole + nicotinate beta-D-ribonucleotide => nicotinate + N1-(5-Phospho-alpha-D-ribosyl)-5-hydroxybenzimidazole [cytoplasm]. Genes: MA3887
- APPLP (APPLP): (R)-1-aminopropan-2-ol + ATP => ADP + (R)-1-aminopropan-2-yl phosphate [cytoplasm]. Genes: MA0940
- DHPCPH (DHPCPH): 7,8-dihydronepterin 2' :3'-cyclicphosphate + H2O => 7,8-dihydroneopterin 3'-phosphate [cytoplasm]
- 5HBZIDS (5HBZIDS): riboflavin => 5-hydroxybenzimidazole + Unknown riboflavin degradation product [cytoplasm]
- ASD (ASD): 2,3-O-phytanyl-sn-glycero-1-phosphoserine => CO2 + 2,3-bis-O-phytanyl-sn-glycero-1-phosphoethanolamine [cytoplasm]. Genes: MA0115
- ATSH (ATSH): 8 NADPH + 2,3-di-O-geranylgeranyl-sn-glyceroserine => 2,3-O-phytanyl-sn-glycero-1-phosphoserine + 8 NADP(+) [cytoplasm]. Genes: MA0691 or MA0692 or MA1484 or MA3894
- GGGPS (GGGPS): sn-glycerol 1-phosphate + (2E,6E,10E)-geranylgeranyl diphosphate => diphosphate + sn-3-O-(geranylgeranyl)glycerol 1-phosphate [cytoplasm]. Genes: MA3969
- HATIH (HATIH): 7 NADPH + 2-O-(3'hydroxy)geranyl-3-O-geranyl-sn-glycero-1-phospho-myo-inositol => 7 NADP(+) + 2-O-(3'-hydroxyl)phytanyl-3-O-phytanyl-sn-glycero-1-phospho-1'-myo-inositol [cytoplasm]. Genes: MA0691 or MA0692 or MA1484 or MA3894
- SECS (SECS): NADH + 2-sulfomethyl-L-thioproline => NAD(+) + sulfoethylcysteine [cytoplasm]
- SHCD (SHCD): (2S)-homocitric acid <=> cis-homoaconitate + H2O [cytoplasm]
- THACH (THACH): (2S)-homocitric acid <=> trans-Homoaconitate + H2O [cytoplasm]
- CBLD (CBLD): Cbl => Cobinamide + Unknown degradation product of cbl1 for adocbl-HBI synthesis [cytoplasm]
- ATGH (ATGH): 8 NADPH + 2,3-di-O-geranyl-sn-glycerol-1-phospho-3'-sn-glycerol => 8 NADP(+) + archaetidylglycerol [cytoplasm]. Genes: MA0691 or MA0692 or MA1484 or MA3894
- G1PDH (G1PDH): NADH + dihydroxyacetone phosphate <=> NAD(+) + sn-glycerol 1-phosphate [cytoplasm]. Genes: MA3686
- 4KFBPP (4KFBPP): 4-ketofructose 1,6-bisphosphate => 4,5-diketo-6-deoxyfructose 1-phosphate + phosphate [cytoplasm]
- Adenylate kinase (d form) (ADKd): dATP + dAMP <=> 2 dADP [cytoplasm]. Genes: MA1096
- AGAID (AGAID): N-Acetyl-D-glucosaminyl archaetidylinositol + H2O => acetate + Glucosaminyl archaetidyl-myo-inositol [cytoplasm]. Genes: MA0990
- AKSDC (AKSDC): 2-oxooctanedioic acid => CO2 + 7-oxoheptanoic acid [cytoplasm]
- ATIH (ATIH): 8 NADPH + 2,3-di-O-geranyl-sn-glycero-1-phospho-myo-inositol => 8 NADP(+) + 2,3-O-phytanyl-sn-glycero-1-phospho-myo-inositol [cytoplasm]. Genes: MA0691 or MA0692 or MA1484 or MA3894
- CBLAT2 (CBLAT2): ATP + Cob(I)alamin-HBI => triphosphate + Adenosylcobalamin-HBI [cytoplasm]. Genes: MA2084
- CDGGGPP3 (CDGGGPP3): sn-glycerol 1-phosphate + CDP-2,3-digeranylgeranyl-sn-glycerol => CMP + 2,3-di-O-geranyl-sn-glycerol-1-phospho-3'-sn-glycerol phosphate [cytoplasm]. Genes: MA0264
- CDGGGPP4 (CDGGGPP4): sn-glycerol 1-phosphate + CDP-2-O-(3'-hydroxy)geranyl-3-O-geranyl-sn-glycerol => CMP + 2-O-(3'-hydroxy)geranyl-3-O-geranyl-sn-glycerol-1-phospho-3'-sn-glycerol phosphate [cytoplasm]. Genes: MA0264
- CHACH (CHACH): Threo-isohomocitrate <=> cis-homoaconitate + H2O [cytoplasm]. Genes: (MA0202 and MA3085) or MA1223 or MA1393 or MA3751
- COMS (COMS): sulfoethylcysteine + H2O => pyruvate + coenzyme M + NH4(+) [cytoplasm]
- Cob(II)yrinic acid a,c-diamide reductase (CYRDAR): NADH + 2 Cob(II)yrinate a,c diamide => NAD(+) + 2 Cob(I)yrinate a,c diamide [cytoplasm]
- DGGPGP (DGGPGP): 2,3-di-O-geranyl-sn-glycerol-1-phospho-3'-sn-glycerol phosphate + H2O => 2,3-di-O-geranyl-sn-glycerol-1-phospho-3'-sn-glycerol + phosphate [cytoplasm]. Genes: MA1569
- DGGPGP2 (DGGPGP2): 2-O-(3'-hydroxy)geranyl-3-O-geranyl-sn-glycerol-1-phospho-3'-sn-glycerol phosphate + H2O => 2-O-(3'-hydroxy)geranyl-3-O-geranyl-sn-glycerol-1-phospho-3'-sn-glycerol + phosphate [cytoplasm]. Genes: MA1569
- DKFPR (DKFPR): NADH + 1-deoxy-D-threo-hexo-2,5-diulose 6-phosphate <=> NAD(+) + 6-deoxy-5-ketomannitol 1-phosphate [cytoplasm]
- DKFPS (DKFPS): NADH + 4,5-diketo-6-deoxyfructose 1-phosphate => NAD(+) + 1-deoxy-D-threo-hexo-2,5-diulose 6-phosphate [cytoplasm]
- DMATT2 (DMATT2): Methyl-3-hydroxyl diphosphate + isopentenyl diphosphate => diphosphate + 3-hydroxy-geranyl diphsophate [cytoplasm]. Genes: MA0606
- DOHDUS (DOHDUS): NAD(+) + 3,7-dideoxy-D-threo-hepto-2-amino-6-ulosonate + H2O => NADH + 3,7-dideoxy-D-threo-hepto-2,6-diulosonate + NH4(+) [cytoplasm]. Genes: MA4592
- DPMVD2 (DPMVD2): (R)-5-diphosphomevalonate => CO2 + Methyl-3-hydroxyl diphosphate [cytoplasm]
- DROPPRx (DROPPRx): 2,5-diamino-6-hydroxy-4-(5-phosphoribosylamino)-pyrimidine + NADH => NAD(+) + 2 5 diamino 6 ribitylamino 4 3H pyrimidinone 5 phosphate [cytoplasm]. Genes: MA0440 and MA4092
- 2 5 diamino 6 ribosylamino 4 3H pyrimidinone 5 phosphate reductase nadph (DROPPRy): 2,5-diamino-6-hydroxy-4-(5-phosphoribosylamino)-pyrimidine + NADPH => NADP(+) + 2 5 diamino 6 ribitylamino 4 3H pyrimidinone 5 phosphate [cytoplasm]. Genes: MA0440 and MA4092
- 2 5 diamino 6 ribitylamino 4 3H pyrimidinone 5 phosphate deaminase (DRTPPD): 2 5 diamino 6 ribitylamino 4 3H pyrimidinone 5 phosphate + H2O => 5-amino-6-(5-phospho-D-ribitylamino)uracil + NH4(+) [cytoplasm]. Genes: MA0440 and MA4092
- F430S2 (F430S2): NADH + Coenzyme F390 precursor 1 => NAD(+) + Coenzyme F430 precursor 2 [cytoplasm]
- F430S3 (F430S3): NADH + Coenzyme F430 precursor 2 => NAD(+) + Coenzyme f430 precursor 3 [cytoplasm]
- F430S4 (F430S4): Coenzyme f430 precursor 3 => 15,17-seco-F430-17-acid [cytoplasm]
- F430S5 (F430S5): 15,17-seco-F430-17-acid => Coenzyme F430 + H2O [cytoplasm]
- FRTT2 (FRTT2): 3-hydroxy-farnesyl diphosphate + isopentenyl diphosphate => diphosphate + 3-hydroxy-geranylgeranyl diphosphate [cytoplasm]. Genes: MA0606 or MA1831 or MA3723 or MA4150 or MA4402
- (METTRS): ATP + elongator tRNAMet + L-Methionine => diphosphate + AMP + L-Methionyl-tRNA (Met) [cytoplasm]. Genes: MA4046
- (ACOTA): N-acetyl-L-glutamate 5-semialdehyde + L-Glutamate <=> 2-oxoglutarate + N(2)-acetyl-L-ornithine [cytoplasm]. Genes: MA0119 or MA0581 or MA2859
- (METAT): ATP + L-Methionine + H2O => diphosphate + S-adenosyl-L-methionine + phosphate [cytoplasm]. Genes: MA0216 or MA0962
- (H4MPTGL_gtp): GTP + 5,6,7,8-tetrahydromethanopterin + L-Glutamate => GDP + 5,6,7,8-tetrahydrosarcinapterin + phosphate [cytoplasm]
- (PSLP): L-sulfolactyl phosphate + H2O => phosphate + L-sulfolactate [cytoplasm]. Genes: MA1204 or MA3448 or MA3482 or MA4534
- (R07460): [Enzyme]-S-sulfanylcysteine + L-Alanine <=> [Enzyme]-cysteine + L-Cysteine [cytoplasm]. Genes: MA0236 or MA2718 or MA3264
- (TRPTA): 2-oxoglutarate + L-Tryptophan <=> indole-3-pyruvate + L-Glutamate [cytoplasm]. Genes: MA0636 or MA0925 or MA1385 or MA1712 or MA1819
- (LEUTA): 2-oxoglutarate + L-Leucine <=> 4-methyl-2-oxopentanoate + L-Glutamate [cytoplasm]. Genes: MA4349
- (GF6PTA): beta-D-fructose 6-phosphate + L-Glutamine => alpha-D-glucosamine 6-phosphate + L-Glutamate [cytoplasm]. Genes: MA3023
- (NADS2): deamido-NAD(+) + ATP + L-Glutamine + H2O => diphosphate + NAD(+) + AMP + L-Glutamate [cytoplasm]. Genes: MA1030 or MA3526 or MA3715
- (PHETA1): 2-oxoglutarate + L-Phenylalanine <=> 3-phenylpyruvate + L-Glutamate [cytoplasm]. Genes: MA0636 or MA0925 or MA1385 or MA1712 or MA1819
- (R04710): 5'-deoxyadenosine + [Pyruvate formate-lyase]-glycine radical + Flavodoxin semiquinone + L-Methionine <=> S-adenosyl-L-methionine + Dihydroflavodoxin + C-Protein [cytoplasm]. Genes: MA2410
- (ARGDC): L-Arginine => CO2 + agmatine [cytoplasm]. Genes: MA3012 or MA3496
- (7MHS): NADH + 7-oxoheptanoic acid + L-Cysteine => NAD(+) + 7-Mercaptoheptanoic acid + L-Serine [cytoplasm]
- (PRFGS/R04463): N(2)-formyl-N(1)-(5-phospho-beta-D-ribosyl)glycinamide + ATP + L-Glutamine + H2O <=> ADP + 2-formamido-N(1)-(5-O-phospho-beta-D-ribosyl)acetamidine + phosphate + L-Glutamate [cytoplasm]. Genes: MA1963 or MA4055 or MA1964
- (R00017): Ferricytochrome c + H2O <=> Ferrocytochrome c + H2O2 [cytoplasm]. Genes: MA2908
